A KEGG organism pathway
Organism: Oncorhynchus nerka (sockeye salmon) (Eukaryotes > Animals > Fishes > other Teleostei)
Genes are placed on KEGG's reference pathway by orthology. The organism may not use every step.

Reaction sequence 1 (genes listed for only part of it):
Step 1: Dolichyl phosphate D-mannose + [Protein]-L-serine => (Man)1 (Ser/Thr)1. Dolichyl phosphate D-mannose + [Protein]-L-serine <=> Dolichyl phosphate + G13027 (R07620, EC 2.4.1.109). Catalysed by dolichyl-phosphate-mannose-protein mannosyltransferase: pomt2 (115138492), pomt1 (115139749).
Step 2: (Man)1 (Ser/Thr)1 => (GlcNAc)1 (Man)1 (Ser/Thr)1. UDP-N-acetyl-D-glucosamine + G13027 <=> UDP + G13087 (R11407, EC 2.4.1.312). Catalysed by protein O-mannose beta-1,4-N-acetylglucosaminyltransferase: 115102845, 115140959.
Step 3: (GlcNAc)1 (Man)1 (Ser/Thr)1 => O-mannose core M3. Reaction R12292. No gene is listed for this step.
Step 4: O-mannose core M3 => Phospho-core M3. O-mannose core M3 + ATP <=> Phospho-core M3 + ADP (R12293, EC 2.7.1.183). Catalysed by glycoprotein-mannosyl O6-kinase: pomk (115146469).
Step 5: New starting compound: CTP + D-Ribitol 5-phosphate => CDP-ribitol. CTP + D-Ribitol 5-phosphate <=> Diphosphate + CDP-ribitol (R02921, EC 2.7.7.40). Catalysed by D-ribitol-5-phosphate cytidylyltransferase: 115141141.
Step 6: CDP-ribitol + Phospho-core M3 => (GalNAc)1 (GlcNAc)1 (Man)1 (Rib-ol)1 (P)2 (Ser/Thr)1. Phospho-core M3 + CDP-ribitol <=> G13093 + CMP (R12294, EC 2.7.8.-). Catalysed by fukutin: fktn (115124733).
Step 7: (GalNAc)1 (GlcNAc)1 (Man)1 (Rib-ol)1 (P)2 (Ser/Thr)1 => (GalNAc)1 (GlcNAc)1 (Man)1 (Rib-ol)2 (P)3 (Ser/Thr)1. G13093 + CDP-ribitol <=> G13094 + CMP (R12295, EC 2.7.8.-). Catalysed by fukutin-related protein: 115137072, 115141443.
Step 8: (GalNAc)1 (GlcNAc)1 (Man)1 (Rib-ol)2 (P)3 (Ser/Thr)1 => (GalNAc)1 (GlcNAc)1 (Man)1 (Rib-ol)2 (Xyl)1 (P)3 (Ser/Thr)1. UDP-D-xylose + G13094 <=> UDP + G13095 (R12244, EC 2.4.2.61). Catalysed by alpha-dystroglycan beta1,4-xylosyltransferase: rxylt1 (115108969).
Step 9: (GalNAc)1 (GlcNAc)1 (Man)1 (Rib-ol)2 (Xyl)1 (P)3 (Ser/Thr)1 => (GalNAc)1 (GlcA)1 (GlcNAc)1 (Man)1 (Rib-ol)2 (Xyl)1 (P)3 (Ser/Thr)1. G13095 + UDP-D-glucuronate <=> G13096 + UDP (R12296, EC 2.4.1.-). Catalysed by beta-1,4-glucuronyltransferase 1: 115137946.
Step 10: (GalNAc)1 (GlcA)1 (GlcNAc)1 (Man)1 (Rib-ol)2 (Xyl)1 (P)3 (Ser/Thr)1 => (GalNAc)1 (GlcA)1 (GlcNAc)1 (Man)1 (Rib-ol)2 (Xyl)2 (P)3 (Ser/Thr)1. G13096 + UDP-D-xylose <=> G13097 + UDP (R12297, EC 2.4.2.-). Catalysed by glycosyltransferase-like protein LARGE: 115112039, 115113453.
Step 11: (GalNAc)1 (GlcA)1 (GlcNAc)1 (Man)1 (Rib-ol)2 (Xyl)2 (P)3 (Ser/Thr)1 => (GalNAc)1 (GlcA)2 (GlcNAc)1 (Man)1 (Rib-ol)2 (Xyl)2 (P)3 (Ser/Thr)1. G13097 + UDP-D-glucuronate <=> G13098 + UDP (R12298, EC 2.4.1.-). Catalysed by glycosyltransferase-like protein LARGE: 115112039, 115113453.

Further reactions:
  (Man)1 (Ser/Thr)1 => (GlcNAc)1 (Man)1 (Ser/Thr)1. UDP-N-acetyl-D-glucosamine + G13027 <=> UDP + G13026 (R07619, EC 2.4.1.-). Catalysed by beta-1,2-N-acetylglucosaminyltransferase: pomgnt1 (115145316).
  (GlcNAc)1 (Man)1 (Ser/Thr)1 => (GlcNAc)2 (Man)1 (Ser/Thr)1. UDP-N-acetyl-D-glucosamine + G13026 <=> UDP + G13028 (R07621, EC 2.4.1.-). Catalysed by mannosyl alpha-1,6-glycoprotein beta-1,6-N-acetyl-glucosaminyltransferase, isozyme B: 115103797, 115104299, 115110655, 115142587.

Other genes on the map:
  b4galt3 (115101978): beta-1,4-galactosyltransferase 3 [K07968; EC 2.4.1.90, 2.4.1.38, 2.4.1.-]
  115103087: beta-1,4-galactosyltransferase 2-like [K07967; EC 2.4.1.22, 2.4.1.90, 2.4.1.38, 2.4.1.-]
  115103268: CMP-N-acetylneuraminate-beta-1,4-galactoside alpha-2,3-sialyltransferase-like isoform X1 [K00781; EC 2.4.3.6]
  115104355: alpha-(1,3)-fucosyltransferase 9-like isoform X1 [K03663; EC 2.4.1.152]
  115105038: beta-1,4-galactosyltransferase 3-like [K07968; EC 2.4.1.90, 2.4.1.38, 2.4.1.-]
  115105364: galactosylgalactosylxylosylprotein 3-beta-glucuronosyltransferase 1-like isoform X1 [K00735; EC 2.4.1.135]
  115107338: alpha-(1,3)-fucosyltransferase 9-like [K03663; EC 2.4.1.152]
  115107343: alpha-(1,3)-fucosyltransferase 9-like [K03663; EC 2.4.1.152]
  115108588: CMP-N-acetylneuraminate-beta-1,4-galactoside alpha-2,3-sialyltransferase-like [K00781; EC 2.4.3.6]
  115113229: galactosylgalactosylxylosylprotein 3-beta-glucuronosyltransferase 2-like isoform X1 [K10157; EC 2.4.1.135]
  115113439: alpha-(1,3)-fucosyltransferase 9-like [K03663; EC 2.4.1.152]
  115114194: CMP-N-acetylneuraminate-beta-1,4-galactoside alpha-2,3-sialyltransferase-like isoform X1 [K00781; EC 2.4.3.6]
  115114420: beta-1,4-galactosyltransferase 2-like [K07967; EC 2.4.1.22, 2.4.1.90, 2.4.1.38, 2.4.1.-]
  chst10 (115115805): carbohydrate sulfotransferase 10 [K09674; EC 2.8.2.-]
  115116662: beta-1,4-galactosyltransferase 1-like [K07966; EC 2.4.1.22, 2.4.1.90, 2.4.1.38, 2.4.1.-]
  115116763: alpha-(1,3)-fucosyltransferase 9-like [K03663; EC 2.4.1.152]
  115116883: beta-1,4-galactosyltransferase 1-like [K07966; EC 2.4.1.22, 2.4.1.90, 2.4.1.38, 2.4.1.-]
  115119926: alpha-(1,3)-fucosyltransferase 9-like [K03663; EC 2.4.1.152]
  115124479: alpha-(1,3)-fucosyltransferase 9-like [K03663; EC 2.4.1.152]
  115125380: alpha-(1,3)-fucosyltransferase 4-like [K07632; EC 2.4.1.-]
  115125460: alpha-(1,3)-fucosyltransferase 4-like [K07632; EC 2.4.1.-]
  115129493: beta-1,4-galactosyltransferase 1-like [K07966; EC 2.4.1.22, 2.4.1.90, 2.4.1.38, 2.4.1.-]
  115130741: beta-1,4-galactosyltransferase 1-like [K07966; EC 2.4.1.22, 2.4.1.90, 2.4.1.38, 2.4.1.-]
  115132924: alpha-(1,3)-fucosyltransferase 9-like [K03663; EC 2.4.1.152]
  115135120: galactosylgalactosylxylosylprotein 3-beta-glucuronosyltransferase 2-like [K10157; EC 2.4.1.135]
  115136036: galactosylgalactosylxylosylprotein 3-beta-glucuronosyltransferase 1-like [K00735; EC 2.4.1.135]
  b3gat1a (115136659): galactosylgalactosylxylosylprotein 3-beta-glucuronosyltransferase 1 isoform X1 [K00735; EC 2.4.1.135]
  115137371: beta-1,4-galactosyltransferase 1-like isoform X1 [K07966; EC 2.4.1.22, 2.4.1.90, 2.4.1.38, 2.4.1.-]
  115137545: beta-1,4-galactosyltransferase 1-like [K07966; EC 2.4.1.22, 2.4.1.90, 2.4.1.38, 2.4.1.-]
  115138268: alpha-(1,3)-fucosyltransferase 9-like [K03663; EC 2.4.1.152]
  115139182: alpha-(1,3)-fucosyltransferase 9-like [K03663; EC 2.4.1.152]
  115140449: alpha-(1,3)-fucosyltransferase 9-like [K03663; EC 2.4.1.152]
  115140450: alpha-(1,3)-fucosyltransferase 9-like [K03663; EC 2.4.1.152]
  115140508: alpha-(1,3)-fucosyltransferase 9-like [K03663; EC 2.4.1.152]
  si:dkey-199f5.8 (115141165): beta-1,4-galactosyltransferase 3-like [K07968; EC 2.4.1.90, 2.4.1.38, 2.4.1.-]
  115141918: galactosylgalactosylxylosylprotein 3-beta-glucuronosyltransferase 1-like [K00735; EC 2.4.1.135]
  115143587: alpha-(1,3)-fucosyltransferase 9-like [K03663; EC 2.4.1.152]
  115145200: CMP-N-acetylneuraminate-beta-1,4-galactoside alpha-2,3-sialyltransferase-like isoform X1 [K00781; EC 2.4.3.6]

Compounds on the reference map, across all species:
CTP; CDP-ribitol; D-Ribitol 5-phosphate; [Protein]-L-serine; Dolichyl phosphate D-mannose; (GlcNAc)1 (Man)1 (Ser/Thr)1; (Man)1 (Ser/Thr)1; (GlcNAc)2 (Man)1 (Ser/Thr)1; (Gal)1 (GlcA)1 (GlcNAc)1 (Man)1 (Ser/Thr)1; (Gal)2 (GlcA)1 (GlcNAc)2 (Man)1 (Ser/Thr)1; O-Mannose core M1; (Gal)1 (GlcNAc)1 (Man)1 (Neu5Ac)1 (Ser/Thr)1; O-Mannose core M2; (GlcNAc)1 (Man)1 (Ser/Thr)1; (Gal)1 (GlcA)1 (GlcNAc)1 (Man)1 (S)1 (Ser/Thr)1; (Gal)2 (GlcA)1 (GlcNAc)2 (Man)1 (S)1 (Ser/Thr)1; (Gal)2 (GlcNAc)2 (Man)1 (Neu5Ac)2 (Ser/Thr)1; O-mannose core M3; Phospho-core M3; (GalNAc)1 (GlcNAc)1 (Man)1 (Rib-ol)1 (P)2 (Ser/Thr)1; (GalNAc)1 (GlcNAc)1 (Man)1 (Rib-ol)2 (P)3 (Ser/Thr)1; (GalNAc)1 (GlcNAc)1 (Man)1 (Rib-ol)2 (Xyl)1 (P)3 (Ser/Thr)1; (GalNAc)1 (GlcA)1 (GlcNAc)1 (Man)1 (Rib-ol)2 (Xyl)1 (P)3 (Ser/Thr)1; (GalNAc)1 (GlcA)1 (GlcNAc)1 (Man)1 (Rib-ol)2 (Xyl)2 (P)3 (Ser/Thr)1; (GalNAc)1 (GlcA)2 (GlcNAc)1 (Man)1 (Rib-ol)2 (Xyl)2 (P)3 (Ser/Thr)1; (GalNAc)1 (GlcA)2 (GlcNAc)1 (Man)1 (Rib-ol)2 (Xyl)2 (*)1 (P)3 (Ser/Thr)1; (Gal)1 (GlcNAc)1 (LFuc)1 (Man)1 (Ser/Thr)1

The pathway described above: Mannose type O-glycan biosynthesis - Oncorhynchus nerka (sockeye salmon)
KEGG pathway one00515
Class: Metabolism > Glycan biosynthesis and metabolism

Biosynthesis of mammalian O-mannosyl glycans is initiated by the transfer of mannose from mannose-P-Dol to serine or threonine residue, followed by extensions with N-acetylglucosamine (GlcNAc) and galactose (Gal) to generate core M1, M2 and M3 glycans. Core M1 and M2 glycans can then be further attached by fucose residues, sialic acid terminals and sulfatded glucuroinc acid terminals. Core M3 glycan is involved in the synthesis of alpha-dystroglycan, a heavily glycosylated protein found in muscle and brain tissues. Core M3 glycan contains a tandem repeat of ribitol 5-phosphate (Rbo5P) and -alpha3-GlcA-beta3-Xyl- repeating structures. Defects of genes encoding core glycans and modified core M3 glycans are associated with various congenital diseases, such as muscular dystrophies caused by reduced O-mannosylation of alpha-dystroglycan in skeletal muscles.

Related pathways:
  N-Glycan biosynthesis
